# ABC transporters - Synechocystis sp. PCC 6803
KEGG pathway syn02010
Organism: Synechocystis sp. PCC 6803 (Prokaryotes > Bacteria > Cyanobacteriota > Synechocystis)
Genes are placed on KEGG's reference pathway by orthology. The organism may not use every step.
Class: Environmental Information Processing > Membrane transport

The ATP-binding cassette (ABC) transporters form one of the largest known protein families, and are widespread in bacteria, archaea, and eukaryotes. They couple ATP hydrolysis to active transport of a wide variety of substrates such as ions, sugars, lipids, sterols, peptides, proteins, and drugs. The structure of a prokaryotic ABC transporter usually consists of three components; typically two integral membrane proteins each having six transmembrane segments, two peripheral proteins that bind and hydrolyze ATP, and a periplasmic (or lipoprotein) substrate-binding protein. Many of the genes for the three components form operons as in fact observed in many bacterial and archaeal genomes. On the other hand, in a typical eukaryotic ABC transporter, the membrane spanning protein and the ATP-binding protein are fused, forming a multi-domain protein with the membrane-spanning domain (MSD) and the nucleotide-binding domain (NBD).

## Interactions and regulation (reference wiring, genes placed by orthology)
- Key: -> activation, -| inhibition, => induced expression, =| repressed expression, --- binding, -+- dissociation, ..> indirect effect, -/- lost interaction, ... state change.
- Sulfate/Thiosulfate is linked to the complex of cysA + cysW + cysT (relation type not given)
- Orthophosphate is linked to the complex of pstB + pstA + pstC + sphX/pstS/sll0540 [pstS] (relation type not given)
- HCO3- is linked to the complex of nrtD + nrtC + cmpB + cmpA (relation type not given)
- Nitrate/Nitrite/Cyanate is linked to the complex of nrtD + nrtC + nrtB + nrtA (relation type not given)
- Lipopolysaccharide is linked to the complex of rfbB/kpsT + rfbA/kpsM/slr0977 [wzm] (relation type not given)
- Fe3+ is linked to the complex of sll0240 [afuC]/sll1878 [afuC] + hitB/sll0238 [afuB] + sufA/sll0237 [afuA]/slr0513 [afuA] (relation type not given)
- Molybdate is linked to the complex of sll0739 [modC] + modA (relation type not given)
- L-Arginine/L-Lysine/L-Histidine is linked to the complex of slr1735 [bgtA] + glnH_glnP (relation type not given)
- Lipopolysaccharide is linked to the complex of slr0251 [lptB] + sll0496 [lptG]/slr0882 [lptG] (relation type not given)
- Maltose/Maltodextrin is linked to ggtA/malK (relation type not given)
- Galactose oligosaccharide/Cyclomaltodextrin/Maltodextrin is linked to ggtA/malK (relation type not given)
- Melibiose/Raffinose/Isomaltotriose is linked to ggtA/malK (relation type not given)
- Mannitol/D-Sorbitol is linked to ggtA/malK (relation type not given)
- Glycine/L-Alanine/L-Glutamine is linked to the complex of livF + natA + livH + sll0146 [natC] + natB (relation type not given)
- Urea is linked to the complex of braG_or_livF + livG + slr1201 [urtC] + livH + amiC (relation type not given)
- Sucrose/Maltose/alpha,alpha-Trehalose is linked to the complex of slr0529 [aglE] + ggtA/malK + slr0531 [aglG] + slr0530 [aglF] (relation type not given)
- Cellobiose is linked to ggtA/malK (relation type not given)
- Chitobiose is linked to the complex of lacG + lacF + srrA (relation type not given)
- alpha-1,5-L-Arabinobiose/alpha-1,5-L-Arabinotriose/alpha-1,5-L-Arabinotetraose is linked to ggtA/malK (relation type not given)
- Chitobiose is linked to ggtA/malK (relation type not given)
- Phospholipid is linked to the complex of sll1001 [mlaF]/sll1041 [mlaF] + slr1045 [mlaE]/slr1344 [mlaE] + ycf22/sll0752 [mlaD] (relation type not given)
- Manganese is linked to the complex of mntA + mntB + mntC (relation type not given)
- D-Glucose/D-Mannose is linked to ggtA/malK (relation type not given)
- Zinc cation is linked to the complex of slr2044 [znuC] + slr2045 [znuB] + zntC (relation type not given)
- Cobalt ion is linked to the complex of sll0384 [cbiQ] + cbiM + sll0385 [cbiO] (relation type not given)
- Nickel is linked to the complex of sll0384 [cbiQ] + cbiM + sll0385 [cbiO] (relation type not given)
- Biotin is linked to bioY (relation type not given)
- Biotin is linked to the complex of slr1978 [ecfT] + sll1623 [ecfA1] + bioY + slr0354 [ecfA2] (relation type not given)

## Genes
- sbpA (slr1452): sulfate binding protein; SbpA [K23163]
- cysT (slr1453): sulfate transport system permease protein [K02046]
- cysW (slr1454): sulfate transport system permease protein [K02047]
- cysA (slr1455): sulfate transport system permease protein [K02045; EC 7.3.2.3]
- nrtA (sll1450): nitrate transport 45kD protein [K15576]
- nrtB (sll1451): nitrate transport protein; NrtB [K15577]
- nrtC (sll1452): nitrate transport protein; NrtC [K15578; EC 7.3.2.4]
- nrtD (sll1453): nitrate transport protein; NrtD [K15579]
- cmpA (slr0040): bicarbonate transporter [K11950]
- cmpB (slr0041): unknown protein [K11951]
- nrtC (slr0043): nitrate transport protein; NrtC [K11952; EC 7.3.2.-]
- nrtD (slr0044): nitrate transport protein; NrtD [K11953; EC 7.3.2.-]
- modA (sll0738): molybdate-binding periplasmic protein [K02020]
- sll0739: ABC transporter [K02017, K02018; EC 7.3.2.5]
- sll0237: unknown protein [K02012]
- slr0513: periplasmic iron-binding protein [K02012]
- sufA (slr1295): iron transport protein [K02012]
- sll0238: unknown protein [K02011]
- hitB (slr0327): iron utilization protein [K02011]
- sll0240: ABC transporter [K02010; EC 7.2.2.7]
- sll1878: ABC transporter [K02010; EC 7.2.2.7]
- ggtA (slr0747): ATP-binding subunit of an ABC-type osmolyte transporter [K10112; EC 7.5.2.-]
- malK (slr1224): cytoplasmic membrane protein for maltose uptake [K10112; EC 7.5.2.-]
- slr0529: unknown protein [K10232]
- slr0530: membrane bound sugar transport protein [K10233]
- slr0531: membrane bound sugar transport protein [K10234]
- srrA (slr1897): SrrA [K17244]
- lacF (slr1202): lactose transport system permease protein; LacF [K17245]
- lacG (slr1723): lactose transport system permease protein; LacG [K17246]
- ycf22 (sll0751): hypothetical protein [K02067]
- sll0752: unknown protein [K02067]
- ycf22 (sll1002): hypothetical protein [K02067]
- slr1045: hypothetical protein [K02066]
- slr1344: hypothetical protein [K02066]
- sll1001: ABC transporter [K02065]
- sll1041: ABC transporter [K02065]
- sll0540: hypothetical protein [K02040]
- sphX (sll0679): SphX protein precursor [K02040]
- pstS (sll0680): phosphate-binding periplasmic protein precursor [K02040]
- pstS (slr1247): periplasmic phosphate binding protein [K02040]
- pstC (sll0681): phosphate transport system permease protein; PstC [K02037]
- pstC (slr1248): phosphate transport system permease protein; PstC [K02037]
- pstA (sll0682): phosphate transport system permease protein; PstA [K02038]
- pstA (slr1249): phosphate transport system permease protein; PstA [K02038]
- pstB (sll0683): phosphate transport ATP-binding protein; PstB [K02036; EC 7.3.2.1]
- pstB (sll0684): phosphate transport ATP-binding protein; PstB [K02036; EC 7.3.2.1]
- pstB (slr1250): phosphate transport ATP-binding protein; PstB [K02036; EC 7.3.2.1]
- glnH_glnP (sll1270): glutamine-binding periplasmic protein/glutamine transport system permease protein [K17062]
- slr1735: ABC transporter [K17063; EC 7.4.2.1]
- natB (slr0559): periplasmic binding protein of ABC transporter for natural amino acids [K11954]
- sll0146: high-affinity branched-chain amino acid transport protein; BraE [K11955]
- livH (slr0949): high-affinity branched-chain amino acid transport permease protein [K11956]
- natA (slr0467): conserved component of ABC transporter for natural amino acids [K11957]
- livF (slr1881): high-affinity branched-chain amino acid transport ATP-binding protein; BraG [K11958]
- amiC (slr0447): negative aliphatic amidase regulator [K11959]
- livH (slr1200): high-affinity branched-chain amino acid transport protein [K11960]
- slr1201: unknown protein [K11961]
- livG (sll0764): high-affinity branched-chain amino acid transport ATP-binding protein [K11962]
- braG_or_livF (sll0374): high-affinity branched-chain amino acid transport ATP-binding protein [K11963]
- mntC (sll1598): Mn transporter; MntC [K11601]
- mntB (sll1600): Mn transporter; MntB [K11602]
- mntA (sll1599): Mn transporter; MntA [K11603; EC 7.2.2.5]
- zntC (slr2043): periplasmic binding protein component of an ABC type zinc uptake transporter [K09815]
- slr2045: hypothetical protein [K09816]
- slr2044: ABC transporter [K09817; EC 7.2.2.20]
- cbiM (sll0383): CbiM protein [K02007]
- sll0384: unknown protein [K02008]
- sll0385: ABC transporter [K02006]
- sll0382: unknown protein [K16915]
- bioY (slr1365): BioY protein [K03523]
- slr1978: unknown protein [K16785]
- sll1623: ABC transporter [K16786; EC 7.-.-.-]
- slr0354: ABC transporter [K16787; EC 7.-.-.-]
- rfbA (sll0574): integral membrane O-antigen translocator protein [K09690]
- slr0977: ABC transporter [K09690]
- kpsM (slr2107): polysialic acid transport protein; KpsM [K09690]
- rfbB (sll0575): ATP-binding protein [K09691; EC 7.5.2.14]
- rfbB (slr0982): ABC transporter [K09691; EC 7.5.2.14]
- kpsT (slr2108): polysialic acid transport ATP-binding protein; KpsT [K09691; EC 7.5.2.14]
- sll0496: unknown protein [K11720]
- slr0882: unknown protein [K11720]
- slr0251: ABC transporter [K06861; EC 7.5.2.5]
- slr0615: ABC transporter [K18889]
- slr1149: ABC transporter [K18890]
- hlyB (sll1180): HlyB family [K11004]
- sll0182: ABC transporter [K02471]

## Compounds on the reference map, across all species
Orthophosphate; L-Glutamate; D-Glucose; Heme; Manganese; Glycine; Zinc cation; L-Alanine; L-Lysine; L-Aspartate; Glutathione; Sulfate; L-Arginine; L-Glutamine; L-Serine; Copper; L-Ornithine; L-Phenylalanine; Urea; Nitrite; Sucrose; sn-Glycerol 3-phosphate; D-Fructose; Oligopeptide; Dipeptide; Choline; Glycerol; Biotin; D-Ribose; L-Leucine; Putrescine; L-Histidine; myo-Inositol; N-Acetyl-D-glucosamine; L-Proline; L-Amino acid; D-Mannose; Cobalt ion; D-Xylose; L-Valine; Cellobiose; L-Threonine; Maltose; Adenosine; Lactose; Nitrate; Taurine; Riboflavin; L-Arabinose; HCO3-; Nickel; Inosine; Uridine; Spermidine; Thiosulfate; Deoxyguanosine; D-Galacturonate; Lipopolysaccharide; Thiamine; Xylitol; Guanosine; Mannitol; L-Isoleucine; 5-Aminolevulinate; Pectate; Cytidine; Carnitine; L-Cystine; Raffinose; Erythritol; Deoxyuridine; Deoxyadenosine; Betaine; D-Sorbitol; D-Methionine; Phospholipid; Deoxycytidine; Choline sulfate; Cyclomaltodextrin; alpha,alpha-Trehalose; Orthophosphoric monoester; Hydroxyproline; Inositol 1-phosphate; 4-Trimethylammoniobutanoate; 4-Amino-5-hydroxymethyl-2-methylpyrimidine; Sodium cation; Cyanate; D-Allose; Phthalate; Xylobiose; Bacitracin; Chitobiose; Nopaline; D-Rhamnose; Xanthosine; Lipoprotein; Maltotriose; Maltodextrin; Oleandomycin; Isomaltotriose; Digalacturonate; 2-Aminoethylphosphonate; Galactose oligosaccharide; Methyl beta-D-galactoside; (E)-4-(Trimethylammonio)but-2-enoate; Octopine; Ciprofloxacin; Melibiose; Deoxyinosine; Vitamin B12; Fe(III)hydroxamate; Fe(III)dicitrate; Fe-enterobactin; Molybdate; Norfloxacin; Capsular polysaccharide; Lipo-oligosaccharide; Teichoic acid; Hemine; Sparfloxacin; Moxifloxacin; Polymyxin B; Colistin sulfate; Fe2+; Fe3+; Alkanesulfonate; Coelichelin; AI-2; Mannopine; Nickel(2+); N-Formyl-4-amino-5-aminomethyl-2-methylpyrimidine; alpha-1,5-L-Arabinobiose; alpha-1,5-L-Arabinotriose; alpha-1,5-L-Arabinotetraose; Aldotetraouronic acid; Tungstate; D-Galactofuranose; S-Methyl-L-cysteine; Maltotetraose

## References
- Tomii K and Kanehisa M. A comparative analysis of ABC transporters in complete microbial genomes. Genome Res 8:1048-59 (1998) PMID:9799792
- Sperandeo P et al. Functional analysis of the protein machinery required for transport of lipopolysaccharide to the outer membrane of Escherichia coli. J Bacteriol 190:4460-9 (2008) doi:10.1128/JB.00270-08
- Ruiz N et al. Identification of two inner-membrane proteins required for the transport of lipopolysaccharide to the outer membrane of Escherichia coli. Proc Natl Acad Sci U S A 105:5537-42 (2008) doi:10.1073/pnas.0801196105
- Omata T et al. Identification of an ATP-binding cassette transporter involved in bicarbonate uptake in the cyanobacterium Synechococcus sp. strain PCC 7942. Proc Natl Acad Sci U S A 96:13571-6 (1999) doi:10.1073/pnas.96.23.13571
- Quintero MJ et al. Identification of genes encoding amino acid permeases by inactivation of selected ORFs from the Synechocystis genomic sequence. Genome Res 11:2034-40 (2001) doi:10.1101/gr.196301
- Picossi S et al. ABC-type neutral amino acid permease N-I is required for optimal diazotrophic growth and is repressed in the heterocysts of Anabaena sp. strain PCC 7120. Mol Microbiol 57:1582-92 (2005) doi:10.1111/j.1365-2958.2005.04791.x
- Valladares A et al. An ABC-type, high-affinity urea permease identified in cyanobacteria. Mol Microbiol 43:703-15 (2002) doi:10.1046/j.1365-2958.2002.02778.x
- Richard-Fogal CL et al. Topology and function of CcmD in cytochrome c maturation. J Bacteriol 190:3489-93 (2008) doi:10.1128/JB.00146-08
- Suzuki H et al. The yliA, -B, -C, and -D genes of Escherichia coli K-12 encode a novel glutathione importer with an ATP-binding cassette. J Bacteriol 187:5861-7 (2005) doi:10.1128/JB.187.17.5861-5867.2005
- Novikova M et al. The Escherichia coli Yej transporter is required for the uptake of translation inhibitor microcin C. J Bacteriol 189:8361-5 (2007) doi:10.1128/JB.01028-07
- Tikhonova EB et al. Reconstitution of the Escherichia coli macrolide transporter: the periplasmic membrane fusion protein MacA stimulates the ATPase activity of MacB. Mol Microbiol 63:895-910 (2007) doi:10.1111/j.1365-2958.2006.05549.x
- Yamanaka H et al. MacAB is involved in the secretion of Escherichia coli heat-stable enterotoxin II. J Bacteriol 190:7693-8 (2008) doi:10.1128/JB.00853-08
